One subsystem of EMBL GEMs Ectothiorhodospira marina DSM 241, a genome-scale metabolic model of Ectothiorhodospira marina DSM 241: 3 reactions and 2 genes.
The model file names no subsystems; reactions are grouped by the subsystem or pathway that their identifiers have in BiGG, VMH, KEGG or MetaCyc, so a group may be only a fragment of its pathway.

reaction | equation | compartment | EC | gene rule | PMID
Decaprenyl synthase | Farnesyl diphosphate + 7 Isopentenyl diphosphate -> 7 Diphosphate + All trans Decaprenyl diphosphate | cytosol | 2.5.1.91 | WP_090252705.1 | -
Undecaprenyl-diphosphate synthase | Isopentenyl diphosphate + All trans Decaprenyl diphosphate -> Diphosphate + Undecaprenyl diphosphate | cytosol | - | WP_090252705.1 | -
2C-methyl-D-erythritol 2,4 cyclodiphosphate dehydratase | 2-C-methyl-D-erythritol 2,4-cyclodiphosphate + H+ -> 1-hydroxy-2-methyl-2-(E)-butenyl 4-diphosphate + H2O | cytosol | - | WP_090252614.1 | -

Subsystem: Polyprenyl Metabolism